MapMan bin: Protein homeostasis > ubiquitin-proteasome system > ubiquitin-fold protein deconjugation > ubiquitin deconjugation > UBP deubiquitinase activities > deubiquitinase (UBP24)
Species: Elaeis guineensis
Database: MapMan bin assignment (PLAZA 5.0)
Identifier: 19.2.3.1.1.9
Parent bin: Protein homeostasis > ubiquitin-proteasome system > ubiquitin-fold protein deconjugation > ubiquitin deconjugation > UBP deubiquitinase activities

Genes assigned to this bin (2):
- p5.00_sc00032_p0100
- p5.00_sc00158_p0012
